A KEGG organism pathway
Organism: Pseudoalteromonas arctica (Prokaryotes > Bacteria > other Gammaproteobacteria > Pseudoalteromonas)
Projected from a reference pathway through KEGG orthologs, so not all of it need apply to this organism.

## Reaction sequence 1
Step 1: L-Aspartate => Iminoaspartate. L-Aspartate + Oxygen <=> Iminoaspartate + Hydrogen peroxide (R00481, EC 1.4.3.16). Catalysed by L-aspartate oxidase: nadB (PARC_a0991).
Step 2: Iminoaspartate => Quinolinate. Quinolinate + 2 H2O + Orthophosphate <=> Iminoaspartate + Glycerone phosphate (R04292, EC 2.5.1.72). Catalysed by quinolinate synthase: nadA (PARC_a2496).
Step 3: Quinolinate => Nicotinate D-ribonucleotide. Nicotinate D-ribonucleotide + Diphosphate + CO2 <=> Quinolinate + 5-Phospho-alpha-D-ribose 1-diphosphate (R03348, EC 2.4.2.19). Catalysed by nicotinate-nucleotide pyrophosphorylase (carboxylating): nadC (PARC_a3513).
Step 4: Nicotinate D-ribonucleotide <=> Deamino-NAD+. ATP + Nicotinate D-ribonucleotide <=> Diphosphate + Deamino-NAD+ (R03005, EC 2.7.7.18). Catalysed by nicotinate-nucleotide adenylyltransferase: nadD (PARC_a2702).
Step 5: Deamino-NAD+ => NAD+. ATP + Deamino-NAD+ + Ammonia <=> AMP + Diphosphate + NAD+ (R00189, EC 6.3.1.5). Catalysed by NAD+ synthase: nadE (PARC_a3859).

## Further reactions
  Succinate semialdehyde => Succinate. Succinate semialdehyde + NAD+ + H2O <=> Succinate + NADH + H+ (R00713, EC 1.2.1.16). Catalysed by succinate-semialdehyde dehydrogenase / glutarate-semialdehyde dehydrogenase: gabD (PARC_a0539), gabD (PARC_a0856).
  Succinate semialdehyde => Succinate. Succinate semialdehyde + NADP+ + H2O <=> Succinate + NADPH + H+ (R00714, EC 1.2.1.16, 1.2.1.79). Catalysed by succinate-semialdehyde dehydrogenase / glutarate-semialdehyde dehydrogenase: gabD.
  Nicotinate D-ribonucleotide => Nicotinate D-ribonucleoside. Nicotinate D-ribonucleotide + H2O <=> Nicotinate D-ribonucleoside + Orthophosphate (R03346, EC 3.1.3.5). Catalysed by 5'/3'-nucleotidase: surE (PARC_a3052); 5'-nucleotidase / UDP-sugar diphosphatase: ushA (PARC_b0517), PARC_a2891.
  Nicotinate D-ribonucleoside <=> Nicotinate. Nicotinate D-ribonucleoside + Orthophosphate <=> Nicotinate + alpha-D-Ribose 1-phosphate + H+ (R02295, EC 2.4.2.1). Catalysed by purine-nucleoside phosphorylase: deoD (PARC_b0093).
  Deamino-NAD+ => Nicotinate D-ribonucleotide. Deamino-NAD+ + H2O <=> AMP + Nicotinate D-ribonucleotide (R03004, EC 3.6.1.22, 3.6.1.9). Catalysed by NAD+ diphosphatase: nudC (PARC_a2561); nucleoside triphosphate diphosphatase: mazG (PARC_a1007).
  NAD+ => Nicotinamide D-ribonucleotide. NAD+ + H2O <=> AMP + Nicotinamide D-ribonucleotide (R00103, EC 3.6.1.22, 3.6.1.9). Catalysed by NAD+ diphosphatase: nudC; nucleoside triphosphate diphosphatase: mazG.
  Nicotinamide D-ribonucleotide <=> NAD+. ATP + Nicotinamide D-ribonucleotide <=> Diphosphate + NAD+ (R00137, EC 2.7.7.18). Catalysed by nicotinate-nucleotide adenylyltransferase: nadD.
  NAD+ => NADP+. ATP + NAD+ <=> ADP + NADP+ (R00104, EC 2.7.1.23). Catalysed by NAD+ kinase: ppnK (PARC_a1480).
  NAD+ <=> NADP+. NADPH + NAD+ <=> NADP+ + NADH (R00112, EC 1.6.1.1). Catalysed by NAD(P) transhydrogenase: sthA (PARC_a0149).
  NAD+ => Nicotinamide. NAD+ + Histone N6-acetyl-L-lysine + H2O <=> Nicotinamide + Histone-L-lysine + O-Acetyl-ADP-ribose + H+ (R10633, EC 2.3.1.286). Catalysed by NAD-dependent protein deacetylase/lipoamidase: npdA (PARC_b0202).
  NAD+ => Nicotinamide. NAD+ + Protein N6-acetyl-L-lysine + H2O <=> Nicotinamide + Protein lysine + O-Acetyl-ADP-ribose + H+ (R10634, EC 2.3.1.286). Catalysed by NAD-dependent protein deacetylase/lipoamidase: npdA.
  Nicotinamide D-ribonucleotide => Nicotinate D-ribonucleotide. Nicotinamide D-ribonucleotide + H2O <=> Nicotinate D-ribonucleotide + Ammonia (R02322, EC 3.5.1.42). Catalysed by nicotinamide-nucleotide amidase: pncC (PARC_a3046).
  Nicotinamide D-ribonucleotide => Nicotinamide-beta-riboside. Nicotinamide D-ribonucleotide + H2O <=> Nicotinamide-beta-riboside + Orthophosphate (R02323, EC 3.1.3.5). Catalysed by 5'/3'-nucleotidase: surE; 5'-nucleotidase / UDP-sugar diphosphatase: ushA, PARC_a2891.
  Nicotinamide-beta-riboside <=> Nicotinamide. Nicotinamide-beta-riboside + Orthophosphate <=> Nicotinamide + alpha-D-Ribose 1-phosphate (R02294, EC 2.4.2.1). Catalysed by purine-nucleoside phosphorylase: deoD.

The pathway described above: Nicotinate and nicotinamide metabolism - Pseudoalteromonas arctica
KEGG pathway part00760
Class: Metabolism > Metabolism of cofactors and vitamins

## Modules complete in this genome
  NAD biosynthesis, aspartate => quinolinate => NAD (M00115)
